Glutathione biosynthesis in Motilimonas pumila

Class: Sulfur metabolism. Proteins placed by automatic annotation (unreviewed entries).

Sub-pathway: glutathione from L-cysteine and L-glutamate
Step 1 of 2: glutamate--cysteine ligase (EC 6.3.2.2). Genes: gshA (D1Z90_02210, A0A418YL13)
  L-cysteine + L-glutamate + ATP = gamma-L-glutamyl-L-cysteine + ADP + phosphate + H(+) [RHEA:13285]
Step 2 of 2: glutathione synthase (EC 6.3.2.3). Genes: gshB (D1Z90_17610, A0A418YAM1)
  gamma-L-glutamyl-L-cysteine + glycine + ATP = glutathione + ADP + phosphate + H(+) [RHEA:13557]

Not placed at a step:
Other members. Genes: D1Z90_10385 (A0A418YES7)
